Pathway: One carbon pool by folate - Melioribacter roseus
KEGG pathway mro00670
Organism: Melioribacter roseus (Prokaryotes > Bacteria > Ignavibacteriota > Melioribacter)
Projected from a reference pathway through KEGG orthologs, so not all of it need apply to this organism.
Class: Metabolism > Metabolism of cofactors and vitamins

[Methionine degradation (module M00035, complete in this genome)]
(1) L-Methionine => S-Adenosyl-L-methionine. Orthophosphate + Diphosphate + S-Adenosyl-L-methionine <=> ATP + L-Methionine + H2O (R00177, EC 2.5.1.6). Catalysed by S-adenosylmethionine synthetase: MROS_1377.
(2) S-Adenosyl-L-methionine => S-Adenosyl-L-homocysteine. S-Adenosyl-L-methionine + DNA cytosine <=> S-Adenosyl-L-homocysteine + 5-Methylcytosine in DNA (R04858, EC 2.1.1.37). Catalysed by DNA (cytosine-5)-methyltransferase 1: MROS_0937.
(3) S-Adenosyl-L-homocysteine => L-Homocysteine. S-Adenosyl-L-homocysteine + H2O <=> Adenosine + L-Homocysteine (R00192, EC 3.13.2.1). Catalysed by adenosylhomocysteinase: MROS_1378.
(4) L-Serine + L-Homocysteine => L-Cystathionine. L-Serine + L-Homocysteine <=> L-Cystathionine + H2O (R01290, EC 4.2.1.22). Catalysed by cystathionine beta-synthase: MROS_2424.

[C1-unit interconversion, prokaryotes (module M00140, partly present)]
(1) Tetrahydrofolate <=> 5,10-Methylenetetrahydrofolate. 5,10-Methylenetetrahydrofolate + Glycine + H2O <=> Tetrahydrofolate + L-Serine (R00945, EC 2.1.2.1). Catalysed by glycine hydroxymethyltransferase: MROS_0048.
(2) 5,10-Methylenetetrahydrofolate <=> 5,10-Methenyltetrahydrofolate. 5,10-Methylenetetrahydrofolate + NADP+ <=> 5,10-Methenyltetrahydrofolate + NADPH (R01220, EC 1.5.1.5). Catalysed by methylenetetrahydrofolate dehydrogenase (NADP+) / methenyltetrahydrofolate cyclohydrolase: MROS_1909.
(3) 5,10-Methenyltetrahydrofolate <=> 10-Formyltetrahydrofolate. 5,10-Methenyltetrahydrofolate + H2O <=> 10-Formyltetrahydrofolate + H+ (R01655, EC 3.5.4.9). Catalysed by methylenetetrahydrofolate dehydrogenase (NADP+) / methenyltetrahydrofolate cyclohydrolase: MROS_1909; methenyltetrahydrofolate cyclohydrolase: MROS_0056.
(4) 10-Formyltetrahydrofolate <=> Tetrahydrofolate. Reaction R00943. No gene is listed for this step.

[Further reactions]
* 5-Methyltetrahydrofolate <=> Tetrahydrofolate. 5-Methyltetrahydrofolate + L-Homocysteine <=> Tetrahydrofolate + L-Methionine (R00946, EC 2.1.1.13). Catalysed by 5-methyltetrahydrofolate--homocysteine methyltransferase: MROS_1677, MROS_2095.
* Tetrahydrofolate <=> 5,10-Methylenetetrahydrofolate. [Protein]-S8-aminomethyldihydrolipoyllysine + Tetrahydrofolate <=> Dihydrolipoylprotein + 5,10-Methylenetetrahydrofolate + Ammonia (R04125, EC 2.1.2.10). Catalysed by glycine cleavage system T protein (aminomethyltransferase): MROS_1727.
* 5,10-Methylenetetrahydrofolate <=> Tetrahydrofolate. 5,10-Methylenetetrahydrofolate + dUMP + NADPH + H+ <=> Tetrahydrofolate + dTMP + NADP+ (R06613, EC 2.1.1.148). Catalysed by thymidylate synthase (FAD): MROS_2726.
* 5,10-Methylenetetrahydrofolate => 5-Methyltetrahydrofolate. 5-Methyltetrahydrofolate + NAD+ <=> 5,10-Methylenetetrahydrofolate + NADH + H+ (R07168, EC 1.5.1.54). Catalysed by methylenetetrahydrofolate reductase (NADH): MROS_1781.
* 5,10-Methenyltetrahydrofolate => Folinic acid. Folinic acid <=> 5,10-Methenyltetrahydrofolate + H2O (R02300, EC 2.1.2.10). Catalysed by glycine cleavage system T protein (aminomethyltransferase): MROS_1727.
* 5,10-Methenyltetrahydrofolate => Tetrahydrofolate. 5'-Phosphoribosylglycinamide + 5,10-Methenyltetrahydrofolate + H2O <=> 5'-Phosphoribosyl-N-formylglycinamide + Tetrahydrofolate (R04326, EC 2.1.2.2). Catalysed by phosphoribosylglycinamide formyltransferase 1: MROS_2822.
* 10-Formyltetrahydrofolate => Tetrahydrofolate. 10-Formyltetrahydrofolate + H2O <=> Formate + Tetrahydrofolate (R00944, EC 3.5.1.10). Catalysed by formyltetrahydrofolate deformylase: MROS_1502.
* 10-Formyltetrahydrofolate <=> Tetrahydrofolate. 10-Formyltetrahydrofolate + 5'-Phosphoribosylglycinamide <=> Tetrahydrofolate + 5'-Phosphoribosyl-N-formylglycinamide (R04325, EC 2.1.2.2). Catalysed by phosphoribosylglycinamide formyltransferase 1: MROS_2822.
* 10-Formyltetrahydrofolate <=> Tetrahydrofolate. 10-Formyltetrahydrofolate + 1-(5'-Phosphoribosyl)-5-amino-4-imidazolecarboxamide <=> Tetrahydrofolate + 1-(5'-Phosphoribosyl)-5-formamido-4-imidazolecarboxamide (R04560, EC 2.1.2.3). Catalysed by phosphoribosylaminoimidazolecarboxamide formyltransferase / IMP cyclohydrolase: MROS_2821.

[Other genes on the map]
* MROS_2458: glycine dehydrogenase [K00281; EC 1.4.4.2]
* MROS_0857: Pyruvate dehydrogenase E3 component [K00382; EC 1.8.1.4]
* MROS_2292: glycine cleavage system H protein [K02437]

[Modules complete in this genome]
* Methionine degradation (M00035)
* Glycine cleavage system (M00621)
